Organism: Mus musculus
Source: Rat Genome Database disease ontology annotations
Evidence codes: ISO sequence orthology

Genes annotated directly (1):
- Tbx22 (T-box 22): ISO from ClinVar PMID:11559848

Disease: Cleft Palate with Ankyloglossia
Identifier: DOID:9000786
Parent terms: is a X-linked monogenic disease; is a tongue disease; is a cleft palate
